Pathway: Nonribosomal peptide structures - Photobacterium damselae subsp. damselae
KEGG pathway pds01054
Organism: Photobacterium damselae subsp. damselae (Prokaryotes > Bacteria > other Gammaproteobacteria > Photobacterium)
Derived from the reference map by orthology, which does not show that the pathway is active here.
Class: Metabolism > Metabolism of terpenoids and polyketides

## Genes
CAY62_17440: aspartate racemase [K01779; EC 5.1.1.13]
